LOC107432378 targets
Ziziphus jujuba, PlantRegMap

Product: dehydration-responsive element-binding protein 2F
Method: promoter scan with the factor's binding motif, no further support

Genes with the motif in their promoter (1606):
LOC107403278 LOC107403362 LOC107403382 LOC107403408 LOC107403421 LOC107403437 LOC107403438 LOC107403449 LOC107403517 LOC107403518 LOC107403526 LOC107403538 LOC107403576 LOC107403580 LOC107403587 LOC107403668 LOC107403688 LOC107403702 LOC107403785 LOC107403802 LOC107403808 LOC107403812 LOC107403831 LOC107403837 LOC107403853
LOC107403864 LOC107403896 LOC107403936 LOC107403987 LOC107403993 LOC107403994 LOC107404042 LOC107404045 LOC107404074 LOC107404101 LOC107404115 LOC107404192 LOC107404206 LOC107404208 LOC107404219 LOC107404225 LOC107404235 LOC107404325 LOC107404334 LOC107404352 LOC107404380 LOC107404397 LOC107404553 LOC107404557 LOC107404559
LOC107404561 LOC107404592 LOC107404595 LOC107404625 LOC107404627 LOC107404639 LOC107404705 LOC107404738 LOC107404758 LOC107404760 LOC107404779 LOC107404800 LOC107404813 LOC107404864 LOC107404912 LOC107404980 LOC107404984 LOC107405006 LOC107405040 LOC107405086 LOC107405091 LOC107405110 LOC107405136 LOC107405137 LOC107405138
LOC107405139 LOC107405162 LOC107405170 LOC107405184 LOC107405225 LOC107405233 LOC107405280 LOC107405316 LOC107405322 LOC107405326 LOC107405341 LOC107405398 LOC107405404 LOC107405411 LOC107405414 LOC107405430 LOC107405433 LOC107405491 LOC107405492 LOC107405494 LOC107405503 LOC107405521 LOC107405525 LOC107405582 LOC107405601
LOC107405605 LOC107405615 LOC107405635 LOC107405669 LOC107405680 LOC107405686 LOC107405697 LOC107405711 LOC107405729 LOC107405735 LOC107405743 LOC107405747 LOC107405778 LOC107405801 LOC107405809 LOC107405812 LOC107405886 LOC107405903 LOC107405906 LOC107405908 LOC107405953 LOC107405963 LOC107405985 LOC107405986 LOC107406006
LOC107406027 LOC107406034 LOC107406049 LOC107406076 LOC107406091 LOC107406106 LOC107406145 LOC107406146 LOC107406149 LOC107406167 LOC107406171 LOC107406203 LOC107406209 LOC107406230 LOC107406232 LOC107406252 LOC107406259 LOC107406260 LOC107406266 LOC107406272 LOC107406327 LOC107406328 LOC107406332 LOC107406394 LOC107406420
LOC107406424 LOC107406430 LOC107406432 LOC107406471 LOC107406481 LOC107406500 LOC107406504 LOC107406514 LOC107406553 LOC107406602 LOC107406624 LOC107406661 LOC107406673 LOC107406720 LOC107406721 LOC107406736 LOC107406757 LOC107406758 LOC107406761 LOC107406762 LOC107406786 LOC107406793 LOC107406798 LOC107406805 LOC107406814
LOC107406857 LOC107406877 LOC107406889 LOC107406910 LOC107406919 LOC107406923 LOC107406958 LOC107406975 LOC107407040 LOC107407050 LOC107407063 LOC107407120 LOC107407149 LOC107407150 LOC107407158 LOC107407161 LOC107407167 LOC107407178 LOC107407188 LOC107407202 LOC107407242 LOC107407243 LOC107407245 LOC107407246 LOC107407257
LOC107407258 LOC107407260 LOC107407293 LOC107407326 LOC107407327 LOC107407338 LOC107407369 LOC107407370 LOC107407376 LOC107407425 LOC107407441 LOC107407460 LOC107407475 LOC107407481 LOC107407496 LOC107407500 LOC107407526 LOC107407533 LOC107407546 LOC107407547 LOC107407548 LOC107407555 LOC107407562 LOC107407566 LOC107407582
LOC107407590 LOC107407591 LOC107407597 LOC107407607 LOC107407612 LOC107407620 LOC107407626 LOC107407634 LOC107407644 LOC107407673 LOC107407681 LOC107407685 LOC107407726 LOC107407734 LOC107407741 LOC107407742 LOC107407757 LOC107407786 LOC107407787 LOC107407804 LOC107407816 LOC107407824 LOC107407833 LOC107407849 LOC107407851
LOC107407853 LOC107407857 LOC107407858 LOC107407877 LOC107407880 LOC107407906 LOC107407907 LOC107407916 LOC107407917 LOC107407927 LOC107407937 LOC107407938 LOC107407943 LOC107407947 LOC107407952 LOC107407953 LOC107407972 LOC107407980 LOC107408005 LOC107408016 LOC107408020 LOC107408021 LOC107408022 LOC107408025 LOC107408027
LOC107408032 LOC107408033 LOC107408036 LOC107408037 LOC107408038 LOC107408046 LOC107408053 LOC107408060 LOC107408061 LOC107408075 LOC107408079 LOC107408091 LOC107408092 LOC107408100 LOC107408101 LOC107408102 LOC107408111 LOC107408114 LOC107408116 LOC107408122 LOC107408133 LOC107408140 LOC107408141 LOC107408165 LOC107408184
LOC107408187 LOC107408200 LOC107408206 LOC107408210 LOC107408220 LOC107408233 LOC107408237 LOC107408261 LOC107408263 LOC107408264 LOC107408266 LOC107408267 LOC107408272 LOC107408277 LOC107408287 LOC107408295 LOC107408296 LOC107408298 LOC107408302 LOC107408307 LOC107408308 LOC107408318 LOC107408321 LOC107408334 LOC107408335
LOC107408340 LOC107408341 LOC107408354 LOC107408355 LOC107408359 LOC107408360 LOC107408364 LOC107408366 LOC107408369 LOC107408379 LOC107408383 LOC107408385 LOC107408389 LOC107408405 LOC107408406 LOC107408413 LOC107408415 LOC107408420 LOC107408422 LOC107408423 LOC107408429 LOC107408430 LOC107408458 LOC107408470 LOC107408471
LOC107408472 LOC107408484 LOC107408506 LOC107408551 LOC107408552 LOC107408567 LOC107408569 LOC107408573 LOC107408584 LOC107408605 LOC107408613 LOC107408627 LOC107408632 LOC107408639 LOC107408645 LOC107408670 LOC107408679 LOC107408682 LOC107408686 LOC107408696 LOC107408699 LOC107408702 LOC107408704 LOC107408711 LOC107408719
LOC107408737 LOC107408743 LOC107408744 LOC107408749 LOC107408753 LOC107408754 LOC107408788 LOC107408790 LOC107408796 LOC107408817 LOC107408825 LOC107408826 LOC107408830 LOC107408834 LOC107408838 LOC107408842 LOC107408854 LOC107408866 LOC107408888 LOC107408892 LOC107408893 LOC107408900 LOC107408901 LOC107408903 LOC107408918
LOC107408919 LOC107408933 LOC107408944 LOC107408971 LOC107408972 LOC107408975 LOC107408985 LOC107408994 LOC107409001 LOC107409003 LOC107409021 LOC107409027 LOC107409042 LOC107409050 LOC107409054 LOC107409055 LOC107409066 LOC107409067 LOC107409068 LOC107409082 LOC107409086 LOC107409105 LOC107409111 LOC107409114 LOC107409116
LOC107409119 LOC107409133 LOC107409134 LOC107409135 LOC107409139 LOC107409145 LOC107409150 LOC107409157 LOC107409170 LOC107409171 LOC107409189 LOC107409193 LOC107409194 LOC107409209 LOC107409213 LOC107409222 LOC107409228 LOC107409243 LOC107409248 LOC107409249 LOC107409251 LOC107409252 LOC107409253 LOC107409256 LOC107409260
LOC107409264 LOC107409267 LOC107409268 LOC107409273 LOC107409294 LOC107409304 LOC107409306 LOC107409310 LOC107409311 LOC107409314 LOC107409321 LOC107409328 LOC107409329 LOC107409336 LOC107409340 LOC107409366 LOC107409371 LOC107409383 LOC107409386 LOC107409387 LOC107409388 LOC107409390 LOC107409397 LOC107409400 LOC107409421
LOC107409428 LOC107409443 LOC107409449 LOC107409453 LOC107409454 LOC107409455 LOC107409458 LOC107409460 LOC107409464 LOC107409467 LOC107409482 LOC107409486 LOC107409498 LOC107409501 LOC107409507 LOC107409515 LOC107409517 LOC107409521 LOC107409543 LOC107409549 LOC107409561 LOC107409569 LOC107409581 LOC107409583 LOC107409589
LOC107409590 LOC107409601 LOC107409610 LOC107409616 LOC107409646 LOC107409647 LOC107409662 LOC107409664 LOC107409666 LOC107409672 LOC107409677 LOC107409686 LOC107409698 LOC107409702 LOC107409706 LOC107409719 LOC107409725 LOC107409742 LOC107409771 LOC107409802 LOC107409808 LOC107409815 LOC107409874 LOC107409896 LOC107409911
LOC107409938 LOC107409962 LOC107410033 LOC107410039 LOC107410050 LOC107410063 LOC107410072 LOC107410099 LOC107410102 LOC107410105 LOC107410156 LOC107410176 LOC107410180 LOC107410230 LOC107410251 LOC107410254 LOC107410257 LOC107410266 LOC107410267 LOC107410314 LOC107410341 LOC107410346 LOC107410356 LOC107410362 LOC107410455
LOC107410466 LOC107410504 LOC107410525 LOC107410530 LOC107410537 LOC107410625 LOC107410649 LOC107410674 LOC107410675 LOC107410682 LOC107410736 LOC107410793 LOC107410812 LOC107410826 LOC107410827 LOC107410848 LOC107410890 LOC107410924 LOC107411011 LOC107411020 LOC107411078 LOC107411079 LOC107411086 LOC107411109 LOC107411112
LOC107411168 LOC107411214 LOC107411261 LOC107411263 LOC107411290 LOC107411333 LOC107411339 LOC107411349 LOC107411352 LOC107411368 LOC107411425 LOC107411426 LOC107411490 LOC107411500 LOC107411522 LOC107411534 LOC107411536 LOC107411575 LOC107411580 LOC107411623 LOC107411626 LOC107411725 LOC107411728 LOC107411730 LOC107411740
LOC107411768 LOC107411792 LOC107411820 LOC107411861 LOC107411879 LOC107411885 LOC107411895 LOC107411903 LOC107411929 LOC107411966 LOC107411978 LOC107411979 LOC107412000 LOC107412065 LOC107412104 LOC107412124 LOC107412180 LOC107412181 LOC107412187 LOC107412200 LOC107412206 LOC107412256 LOC107412264 LOC107412271 LOC107412287
LOC107412295 LOC107412330 LOC107412334 LOC107412339 LOC107412356 LOC107412358 LOC107412379 LOC107412393 LOC107412417 LOC107412466 LOC107412478 LOC107412493 LOC107412496 LOC107412518 LOC107412616 LOC107412658 LOC107412660 LOC107412674 LOC107412678 LOC107412686 LOC107412691 LOC107412708 LOC107412718 LOC107412777 LOC107412786
LOC107412789 LOC107412793 LOC107412808 LOC107412823 LOC107412834 LOC107412836 LOC107412890 LOC107412904 LOC107412917 LOC107412919 LOC107412947 LOC107412950 LOC107412951 LOC107412965 LOC107412985 LOC107412991 LOC107413003 LOC107413068 LOC107413105 LOC107413110 LOC107413122 LOC107413123 LOC107413158 LOC107413163 LOC107413201
LOC107413203 LOC107413208 LOC107413209 LOC107413214 LOC107413251 LOC107413260 LOC107413261 LOC107413279 LOC107413314 LOC107413317 LOC107413368 LOC107413374 LOC107413409 LOC107413415 LOC107413421 LOC107413427 LOC107413475 LOC107413497 LOC107413516 LOC107413525 LOC107413529 LOC107413531 LOC107413583 LOC107413733 LOC107413735
LOC107413808 LOC107413812 LOC107413835 LOC107413839 LOC107413863 LOC107413876 LOC107413883 LOC107414048 LOC107414062 LOC107414067 LOC107414080 LOC107414082 LOC107414108 LOC107414123 LOC107414125 LOC107414165 LOC107414220 LOC107414222 LOC107414258 LOC107414260 LOC107414279 LOC107414307 LOC107414315 LOC107414318 LOC107414320
LOC107414371 LOC107414410 LOC107414413 LOC107414456 LOC107414516 LOC107414520 LOC107414530 LOC107414578 LOC107414588 LOC107414622 LOC107414623 LOC107414637 LOC107414724 LOC107414728 LOC107414821 LOC107414846 LOC107414875 LOC107414883 LOC107414898 LOC107414900 LOC107415057 LOC107415064 LOC107415075 LOC107415092 LOC107415096
LOC107415123 LOC107415157 LOC107415160 LOC107415166 LOC107415215 LOC107415251 LOC107415253 LOC107415270 LOC107415289 LOC107415309 LOC107415358 LOC107415371 LOC107415398 LOC107415415 LOC107415421 LOC107415422 LOC107415424 LOC107415462 LOC107415473 LOC107415495 LOC107415526 LOC107415528 LOC107415538 LOC107415553 LOC107415645
LOC107415651 LOC107415683 LOC107415700 LOC107415701 LOC107415703 LOC107415705 LOC107415714 LOC107415774 LOC107415781 LOC107415791 LOC107415800 LOC107415825 LOC107415876 LOC107415882 LOC107415907 LOC107415912 LOC107415920 LOC107415941 LOC107415944 LOC107415978 LOC107416004 LOC107416005 LOC107416028 LOC107416046 LOC107416048
LOC107416053 LOC107416073 LOC107416079 LOC107416166 LOC107416223 LOC107416228 LOC107416230 LOC107416244 LOC107416249 LOC107416252 LOC107416255 LOC107416264 LOC107416276 LOC107416305 LOC107416327 LOC107416369 LOC107416386 LOC107416394 LOC107416460 LOC107416501 LOC107416514 LOC107416521 LOC107416524 LOC107416539 LOC107416542
LOC107416543 LOC107416555 LOC107416593 LOC107416598 LOC107416602 LOC107416605 LOC107416636 LOC107416683 LOC107416685 LOC107416692 LOC107416767 LOC107416832 LOC107416869 LOC107416937 LOC107416944 LOC107416953 LOC107416976 LOC107417003 LOC107417005 LOC107417007 LOC107417026 LOC107417133 LOC107417155 LOC107417157 LOC107417171
LOC107417222 LOC107417262 LOC107417274 LOC107417290 LOC107417366 LOC107417371 LOC107417381 LOC107417386 LOC107417391 LOC107417421 LOC107417455 LOC107417545 LOC107417548 LOC107417555 LOC107417575 LOC107417623 LOC107417674 LOC107417732 LOC107417792 LOC107417815 LOC107417852 LOC107417891 LOC107417905 LOC107417910 LOC107417913
LOC107417921 LOC107417949 LOC107418100 LOC107418127 LOC107418185 LOC107418190 LOC107418233 LOC107418243 LOC107418244 LOC107418245 LOC107418260 LOC107418266 LOC107418290 LOC107418294 LOC107418305 LOC107418317 LOC107418355 LOC107418420 LOC107418422 LOC107418435 LOC107418470 LOC107418477 LOC107418536 LOC107418553 LOC107418567
LOC107418589 LOC107418599 LOC107418684 LOC107418686 LOC107418718 LOC107418743 LOC107418782 LOC107418808 LOC107418835 LOC107418836 LOC107418864 LOC107418890 LOC107418892 LOC107418904 LOC107419065 LOC107419090 LOC107419135 LOC107419186 LOC107419216 LOC107419303 LOC107419306 LOC107419333 LOC107419369 LOC107419395 LOC107419529
LOC107419555 LOC107419557 LOC107419606 LOC107419620 LOC107419636 LOC107419695 LOC107419717 LOC107419736 LOC107419751 LOC107419769 LOC107419774 LOC107419779 LOC107419793 LOC107419887 LOC107419900 LOC107419931 LOC107419933 LOC107419945 LOC107419947 LOC107419949 LOC107419972 LOC107420014 LOC107420062 LOC107420064 LOC107420126
LOC107420168 LOC107420172 LOC107420176 LOC107420209 LOC107420230 LOC107420251 LOC107420263 LOC107420271 LOC107420291 LOC107420298 LOC107420308 LOC107420319 LOC107420347 LOC107420378 LOC107420384 LOC107420396 LOC107420438 LOC107420483 LOC107420523 LOC107420555 LOC107420559 LOC107420743 LOC107420757 LOC107420774 LOC107420827
LOC107420846 LOC107420873 LOC107420893 LOC107420903 LOC107420920 LOC107420932 LOC107420957 LOC107420966 LOC107420967 LOC107421013 LOC107421066 LOC107421069 LOC107421096 LOC107421153 LOC107421199 LOC107421213 LOC107421273 LOC107421302 LOC107421318 LOC107421334 LOC107421343 LOC107421353 LOC107421363 LOC107421367 LOC107421478
LOC107421491 LOC107421510 LOC107421551 LOC107421563 LOC107421656 LOC107421680 LOC107421695 LOC107421701 LOC107421738 LOC107421767 LOC107421796 LOC107421821 LOC107421832 LOC107421844 LOC107421882 LOC107421894 LOC107421904 LOC107421934 LOC107421936 LOC107421937 LOC107421982 LOC107422034 LOC107422062 LOC107422078 LOC107422087
LOC107422088 LOC107422118 LOC107422136 LOC107422166 LOC107422184 LOC107422216 LOC107422240 LOC107422318 LOC107422335 LOC107422344 LOC107422356 LOC107422364 LOC107422372 LOC107422453 LOC107422509 LOC107422619 LOC107422626 LOC107422659 LOC107422665 LOC107422667 LOC107422691 LOC107422710 LOC107422736 LOC107422747 LOC107422839
LOC107422855 LOC107422908 LOC107422925 LOC107423002 LOC107423009 LOC107423012 LOC107423037 LOC107423052 LOC107423058 LOC107423108 LOC107423113 LOC107423154 LOC107423169 LOC107423213 LOC107423216 LOC107423243 LOC107423251 LOC107423252 LOC107423308 LOC107423353 LOC107423355 LOC107423363 LOC107423377 LOC107423386 LOC107423390
LOC107423416 LOC107423435 LOC107423454 LOC107423459 LOC107423466 LOC107423510 LOC107423542 LOC107423548 LOC107423550 LOC107423554 LOC107423586 LOC107423608 LOC107423620 LOC107423676 LOC107423687 LOC107423710 LOC107423714 LOC107423741 LOC107423813 LOC107423816 LOC107423841 LOC107423888 LOC107423917 LOC107423923 LOC107423928
LOC107423936 LOC107423950 LOC107423955 LOC107423961 LOC107423977 LOC107423978 LOC107424047 LOC107424059 LOC107424119 LOC107424140 LOC107424157 LOC107424198 LOC107424237 LOC107424243 LOC107424276 LOC107424304 LOC107424315 LOC107424428 LOC107424468 LOC107424469 LOC107424480 LOC107424496 LOC107424498 LOC107424509 LOC107424513
LOC107424519 LOC107424522 LOC107424542 LOC107424583 LOC107424595 LOC107424597 LOC107424603 LOC107424617 LOC107424618 LOC107424677 LOC107424679 LOC107424693 LOC107424715 LOC107424716 LOC107424718 LOC107424739 LOC107424747 LOC107424788 LOC107424796 LOC107424819 LOC107424828 LOC107424835 LOC107424837 LOC107424850 LOC107424861
LOC107424949 LOC107424990 LOC107425008 LOC107425010 LOC107425011 LOC107425026 LOC107425027 LOC107425038 LOC107425084 LOC107425123 LOC107425158 LOC107425225 LOC107425260 LOC107425267 LOC107425271 LOC107425275 LOC107425320 LOC107425342 LOC107425353 LOC107425413 LOC107425444 LOC107425454 LOC107425486 LOC107425500 LOC107425504
LOC107425519 LOC107425558 LOC107425673 LOC107425678 LOC107425693 LOC107425711 LOC107425720 LOC107425732 LOC107425736 LOC107425818 LOC107425888 LOC107425922 LOC107425969 LOC107425973 LOC107426023 LOC107426029 LOC107426041 LOC107426065 LOC107426067 LOC107426068 LOC107426089 LOC107426092 LOC107426097 LOC107426098 LOC107426099
LOC107426187 LOC107426192 LOC107426215 LOC107426221 LOC107426233 LOC107426268 LOC107426277 LOC107426329 LOC107426332 LOC107426346 LOC107426351 LOC107426384 LOC107426441 LOC107426442 LOC107426494 LOC107426515 LOC107426545 LOC107426597 LOC107426604 LOC107426615 LOC107426623 LOC107426661 LOC107426680 LOC107426698 LOC107426723
LOC107426741 LOC107426745 LOC107426749 LOC107426770 LOC107426786 LOC107426805 LOC107426818 LOC107426833 LOC107426838 LOC107426849 LOC107426855 LOC107426856 LOC107426871 LOC107426917 LOC107426939 LOC107426948 LOC107426959 LOC107426989 LOC107426998 LOC107427021 LOC107427026 LOC107427051 LOC107427060 LOC107427160 LOC107427212
LOC107427272 LOC107427317 LOC107427327 LOC107427404 LOC107427411 LOC107427417 LOC107427418 LOC107427458 LOC107427459 LOC107427466 LOC107427488 LOC107427489 LOC107427502 LOC107427530 LOC107427541 LOC107427559 LOC107427582 LOC107427614 LOC107427631 LOC107427669 LOC107427724 LOC107427779 LOC107427786 LOC107427794 LOC107427797
LOC107427820 LOC107427953 LOC107427957 LOC107427958 LOC107427959 LOC107427991 LOC107427998 LOC107428022 LOC107428056 LOC107428110 LOC107428112 LOC107428116 LOC107428122 LOC107428125 LOC107428126 LOC107428183 LOC107428195 LOC107428303 LOC107428307 LOC107428314 LOC107428324 LOC107428326 LOC107428330 LOC107428341 LOC107428354
LOC107428385 LOC107428401 LOC107428491 LOC107428528 LOC107428600 LOC107428607 LOC107428612 LOC107428633 LOC107428688 LOC107428699 LOC107428783 LOC107428822 LOC107428828 LOC107428969 LOC107429046 LOC107429084 LOC107429094 LOC107429108 LOC107429179 LOC107429181 LOC107429220 LOC107429240 LOC107429247 LOC107429329 LOC107429340
LOC107429347 LOC107429370 LOC107429388 LOC107429425 LOC107429428 LOC107429440 LOC107429477 LOC107429492 LOC107429493 LOC107429525 LOC107429529 LOC107429559 LOC107429603 LOC107429631 LOC107429641 LOC107429684 LOC107429692 LOC107429703 LOC107429705 LOC107429725 LOC107429825 LOC107429892 LOC107429953 LOC107429964 LOC107429969
LOC107429974 LOC107430004 LOC107430058 LOC107430065 LOC107430073 LOC107430079 LOC107430149 LOC107430153 LOC107430167 LOC107430184 LOC107430242 LOC107430254 LOC107430277 LOC107430278 LOC107430344 LOC107430403 LOC107430419 LOC107430421 LOC107430434 LOC107430445 LOC107430478 LOC107430480 LOC107430496 LOC107430535 LOC107430586
LOC107430618 LOC107430623 LOC107430657 LOC107430742 LOC107430792 LOC107430800 LOC107430802 LOC107430805 LOC107430824 LOC107430830 LOC107430840 LOC107430869 LOC107430886 LOC107430898 LOC107430965 LOC107430966 LOC107430968 LOC107431072 LOC107431115 LOC107431121 LOC107431124 LOC107431152 LOC107431218 LOC107431222 LOC107431316
LOC107431329 LOC107431349 LOC107431371 LOC107431389 LOC107431437 LOC107431449 LOC107431473 LOC107431490 LOC107431530 LOC107431580 LOC107431601 LOC107431607 LOC107431632 LOC107431657 LOC107431691 LOC107431716 LOC107431720 LOC107431758 LOC107431761 LOC107431768 LOC107431780 LOC107431794 LOC107431801 LOC107431811 LOC107431823
LOC107431831 LOC107431834 LOC107431852 LOC107431861 LOC107431874 LOC107431887 LOC107431895 LOC107431911 LOC107431935 LOC107431950 LOC107431957 LOC107431959 LOC107431970 LOC107431989 LOC107432006 LOC107432031 LOC107432035 LOC107432036 LOC107432048 LOC107432091 LOC107432117 LOC107432123 LOC107432141 LOC107432171 LOC107432202
LOC107432262 LOC107432265 LOC107432297 LOC107432301 LOC107432395 LOC107432414 LOC107432470 LOC107432473 LOC107432483 LOC107432542 LOC107432548 LOC107432558 LOC107432584 LOC107432627 LOC107432755 LOC107432757 LOC107432765 LOC107432795 LOC107432810 LOC107432962 LOC107432967 LOC107433003 LOC107433020 LOC107433025 LOC107433041
LOC107433050 LOC107433086 LOC107433089 LOC107433122 LOC107433123 LOC107433146 LOC107433178 LOC107433179 LOC107433190 LOC107433203 LOC107433238 LOC107433256 LOC107433269 LOC107433285 LOC107433314 LOC107433319 LOC107433321 LOC107433345 LOC107433386 LOC107433421 LOC107433428 LOC107433459 LOC107433468 LOC107433495 LOC107433523
LOC107433537 LOC107433573 LOC107433599 LOC107433683 LOC107433692 LOC107433701 LOC107433766 LOC107433779 LOC107433789 LOC107433801 LOC107433815 LOC107433816 LOC107433847 LOC107433887 LOC107433944 LOC107433951 LOC107433972 LOC107433978 LOC107433980 LOC107433987 LOC107434024 LOC107434031 LOC107434101 LOC107434120 LOC107434155
LOC107434172 LOC107434232 LOC107434246 LOC107434276 LOC107434309 LOC107434346 LOC107434349 LOC107434359 LOC107434421 LOC107434429 LOC107434446 LOC107434467 LOC107434469 LOC107434472 LOC107434478 LOC107434495 LOC107434530 LOC107434551 LOC107434561 LOC107434614 LOC107434626 LOC107434650 LOC107434674 LOC107434766 LOC107434779
LOC107434808 LOC107434857 LOC107434875 LOC107434970 LOC107434994 LOC107435000 LOC107435027 LOC107435046 LOC107435089 LOC107435090 LOC107435091 LOC107435102 LOC107435126 LOC107435140 LOC107435156 LOC107435171 LOC107435173 LOC107435183 LOC107435193 LOC107435200 LOC107435272 LOC107435283 LOC107435303 LOC107435316 LOC107435318
LOC107435320 LOC107435336 LOC107435349 LOC107435383 LOC107435392 LOC107435456 LOC107435461 LOC107435471 LOC107435505 LOC107435529 LOC107435601 LOC107435718 LOC107435736 LOC107435808 LOC107435833 LOC107435875 LOC107435876 LOC107435882 LOC107435901 LOC107435913 LOC107435940 LOC107435998 TRNAA-CGC TRNAD-GUC TRNAE-CUC
TRNAL-UAA TRNAP-AGG TRNAP-UGG TRNAR-ACG TRNAR-CCU TRNAT-AGU
